Propanoate degradation in Achromobacter agilis

Class: Organic acid metabolism. Proteins placed by automatic annotation (unreviewed entries).

Member: aconitate hydratase (EC 4.2.1.3); 2-methylcitrate dehydratase (EC 4.2.1.79). Genes: prpD_2 (AGI3411_05784, A0A446CYC9)
  citrate = D-threo-isocitrate [RHEA:10336]
  (2S,3S)-2-methylcitrate = 2-methyl-cis-aconitate + H2O [RHEA:17725]
Member: aconitate hydratase (EC 4.2.1.3); 2-methylisocitrate dehydratase (EC 4.2.1.99). Genes: acnB (AGI3411_03803, A0A446CLD5)
  citrate = D-threo-isocitrate [RHEA:10336]
  (2S,3R)-3-hydroxybutane-1,2,3-tricarboxylate = 2-methyl-cis-aconitate + H2O [RHEA:17941]
Member: methylisocitrate lyase (EC 4.1.3.30). Genes: prpB_1 (AGI3411_03737, A0A446CLB2), prpB_2 (AGI3411_05782, A0A446CYD3)
  (2S,3R)-3-hydroxybutane-1,2,3-tricarboxylate = pyruvate + succinate [RHEA:16809]
